Nitrogen metabolism in Oceanisphaera psychrotolerans LAM WHM ZC
Subsystem of EMBL GEMs Oceanisphaera psychrotolerans LAM WHM ZC, a genome-scale metabolic model of Oceanisphaera psychrotolerans LAM WHM ZC. It holds 7 reactions and 5 genes.
The model file names no subsystems; reactions are grouped by the subsystem or pathway that their identifiers have in BiGG, VMH, KEGG or MetaCyc, so a group may be only a fragment of its pathway.

1. 4-(2-Aminoethyl)-1,2-benzenediol:oxygen oxidoreductase(deaminating)(flavin-containing) (42A12BOOXpp), EC 1.4.99.4
   Dopamine + H2O + O2 -> 3,4-Dihydroxyphenylacetaldehyde + Hydrogen peroxide + Ammonium  (periplasm)

2. Cyanate aminohydrolase (CYNTAH), EC 4.2.1.104
   Cyanate + 3 H+ + Bicarbonate -> 2 CO2 + Ammonium  (cytosol)

3. GLYCL 2 (GLYCL_2), EC 2.1.2.10
   CO2 + 5,10-Methylenetetrahydrofolate + NADH + Ammonium -> Glycine + NAD+ + 5,6,7,8-Tetrahydrofolate  (cytosol)
   Genes: WP_071472159.1

4. Nitrate reductase (Ubiquinol-8) (NO3R1bpp)
   Ubiquinol-8 [cytosol] + Nitrate [periplasm] -> Ubiquinone-8 [cytosol] + H2O [periplasm] + Nitrite [periplasm]
   Genes: WP_071472892.1 and WP_071472893.1 and WP_071472906.1

5. Nitrate reductase (Menaquinol-8) (periplasm) (NO3R2bpp), EC 1.7.99.4
   Menaquinol 8 [cytosol] + Nitrate [periplasm] -> Menaquinone 8 [cytosol] + H2O [periplasm] + Nitrite [periplasm]
   Genes: WP_071472892.1 and WP_071472893.1 and WP_071472906.1

6. Nitric oxide dioxygenase (NODOx), EC 1.14.12.17
   NADH + 2 Nitric oxide + 2 O2 -> H+ + NAD+ + 2 Nitrate  (cytosol)
   Genes: WP_071471948.1

7. Nitric oxide dioxygenase (NODOy), EC 1.14.12.17
   NADPH + 2 Nitric oxide + 2 O2 -> H+ + NADP+ + 2 Nitrate  (cytosol)
   Genes: WP_071471948.1

Genes: WP_071472159.1, WP_071472892.1, WP_071472893.1, WP_071472906.1, WP_071471948.1